Galactose metabolism in Mesobacillus selenatarsenatis SF-1

Class: Carbohydrate metabolism. Proteins placed by automatic annotation (unreviewed entries).

Member: UDP-glucose 4-epimerase (EC 5.1.3.2). Genes: SAMD00020551_0146 (A0A0A8WZ48)
  UDP-alpha-D-glucose = UDP-alpha-D-galactose [RHEA:22168]
